seleno-amino acid detoxification and volatilization II

Organism: Zea mays HP301
Source: MaizeGDB_E2P2_HP301 E2P2 pathway table (computationally predicted pathway/genome database)

Identifier: PWY-6935
Synonyms: Se volatilization II; Se-compound volatilization II; selenium compound volatilization II; Se-amino acid detoxification and volatilization II; dimethyl selenide biosynthesis II; seleno-amino acid detoxification and volatilization via DMSeP
Pathway class: Seleno-Amino Acid Detoxification
Linked pathways: L-selenomethionine -> seleno-amino acid detoxification and volatilization I -> seleno-amino acid biosynthesis (plants)
Expected taxonomic range: Viridiplantae
Expected taxonomic range: Viridiplantae
References: PMID 10759525, 15012198, 14748935, 19309459, 19800657, 21628258, 19656903, 12376649, 10889264

Summary (from the reference record of this pathway):
General Background Selenium is an essential micronutrient for animals and humans but has not yet been proven to be an essential micronutrient for land plants [PMID 11683552, 16307305]. There is evidence, however, of Chlamydomonas proteins that contains a selenocysteine residue suggesting that algal species might also require Se0 [PMID 17105189, 12110581]. The health requirement of Se0 for humans and animals can be met by crops and forage plants that contain selenocompounds. Helianthus annuus among the oilseed crops was shown to be a good source for this micronutrient [PMID 15012198]. In addition, there is evidence that certain seleno-compounds, including selenomethionine, have anti-carcinogenic properties [PMID 14748935]. Despite its importance as a micronutrient, higher concentrations of Se0 are toxic to humans, other animals, and plants largely because transporters and enzymes involved in sulfur and sulfo-compound metabolism can often erroneously substitute Se0 for sulfur and can misincorporate seleno-amino acids into proteins [PMID 21913064, 12753978, 16661781]. In general, plants take up both selenate and selenite from soil. A series of reduction steps converts selenate to selenide / hydrogen selenide and this is assimilated into the seleno-amino acids selenocysteine and selenomethionine [PMID 19309459]. In Se accumulator plants, these seleno-amino acids may be modified to create organic seleno-compounds for storage. Seasonal weeds like Silene gallica and Avena sterilis ludoviciana along with perennial weeds like Cirsium arvense employ this strategy and accumulate high amounts of Se0 [PMID 19800657]. Se accumulation can help to protect plants against attacks by prairie dogs, insects, and fungi (see refs in [PMID 21628258]). Other plants, like Arabidopsis thaliana col generate seleno-compounds as well, but rather than storing them, they transform them into less toxic volatile compounds such as dimethyl selenide (DMSe) that can then be released from the plants [PMID 10759525]. This process is also called phytovolatilization [PMID 19656903]. While these strategies directly benefit the plants that employ them, they can also be put to use for the phytoremediation of seleniferous soils that contain dangerously high amounts of Se0. Numerous insights into endogenous seleno-compound metabolism in plants have been gained through efforts to engineer plants that show improved selenium phytoremediation abilities [PMID 15005814, 19800657, 19893365, 17445958, 10759525]. About This Pathway To reduce the risk of misincorporating selenomethionine into proteins, this compound can be methylated to form the non-coding seleno-amino acid Se-methyl-Se-methionine. Some Se hyperaccumulating plants may sequester this compound. Both Se-non-accumulators and accumulators may also further metabolize Se-methyl-Se-methionine to produce the volatile dimethyl selenide. This could occur in at least two manners. Many plants, such as Arabidopsis, may simply break down Se-methyl-Se-methionine in a one-step process that could be based on chemical decomposition or enzyme catalysis [PMID 12376649]. However, as depicted in this pathway, halophytic species likely produce dimethyl selenide through a four-step process that mimics their dimethylsulfoniopropionate (DMSP) biosynthesis pathway. In Brassica juncea the intermediate compound dimethylselenoniopropionate serves as an excellent precursor for dimethyl selenide production [PMID 10759525]. Moreover, there is evidence that Spartina alterniflora produces dimethylselenoniopropionate when grown in the presence of elevated levels of selenate, providing further support for this biosynthetic route in planta. The Spartina enzymes shown to function in DMSP biosynthesis [PMID 10889264] may perform analogous functions in DMSeP production.

Reaction steps:
1. S-adenosyl-L-methionine + L-selenomethionine => S-adenosyl-L-homocysteine + Se-methyl-Se-L-methionine (EC 2.1.1.12; RXN-11062)
   enzyme: methionine S-methyltransferase, encoded by Zm00027ab361130
2. Se-methyl-Se-L-methionine + H+ => dimethylselenopropanoate-amine + CO2 (EC 4.1.1.-; RXN-12731)
   no enzyme is linked to this step in the database
3. dimethylselenopropanoate-amine + dioxygen + H2O => 3-dimethylselenopropionaldehyde + ammonium + hydrogen peroxide (EC 1.4.3.-; RXN-12732)
   no enzyme is linked to this step in the database
4. 3-dimethylselenopropionaldehyde + an oxidized electron carrier + H2O => dimethylselenoniopropanoate + a reduced two electron carrier + H+ (EC 1.2.-.-; RXN-12733)
   no enzyme is linked to this step in the database
5. dimethylselenoniopropanoate => dimethyl selenide + acrylate + H+ (EC 4.4.1.-; RXN-12762)
   no enzyme is linked to this step in the database

Genes (1): Zm00027ab361130
